Organism: Rhodovulum euryhalinum. Proteins placed by automatic annotation (unreviewed entries).

Sub-pathway: cob(II)yrinate a,c-diamide from precorrin-2 (aerobic route)
Step 9 of 10: hydrogenobyrinic acid a,c-diamide synthase (glutamine-hydrolyzing) (EC 6.3.5.9). Genes: cobB (EV655_101262, A0A4R2KL54)
  hydrogenobyrinate + 2 L-glutamine + 2 ATP + 2 H2O = hydrogenobyrinate a,c-diamide + 2 L-glutamate + 2 ADP + 2 phosphate + 2 H(+) [RHEA:12544]

Sub-pathway: adenosylcobalamin from cob(II)yrinate a,c-diamide
Step 2 of 7: corrinoid adenosyltransferase (EC 2.5.1.17). Genes: EV655_112129 (A0A4R2K9C4), EV655_101253 (A0A4R2KSS4)
  2 cob(II)alamin + reduced [electron-transfer flavoprotein] + 2 ATP = 2 adenosylcob(III)alamin + 2 triphosphate + oxidized [electron-transfer flavoprotein] + 3 H(+) [RHEA:28671]
  2 cob(II)yrinate a,c diamide + reduced [electron-transfer flavoprotein] + 2 ATP = 2 adenosylcob(III)yrinate a,c-diamide + 2 triphosphate + oxidized [electron-transfer flavoprotein] + 3 H(+) [RHEA:11528]
Step 5 of 7: adenosylcobinamide-phosphate guanylyltransferase (EC 2.7.7.62); adenosylcobinamide kinase (EC 2.7.1.156). Genes: EV655_101127 (A0A4R2KJA9)
  adenosylcob(III)inamide phosphate + GTP + H(+) = adenosylcob(III)inamide-GDP + diphosphate [RHEA:22712]
  adenosylcob(III)inamide + ATP = adenosylcob(III)inamide phosphate + ADP + H(+) [RHEA:15769]
  adenosylcob(III)inamide + GTP = adenosylcob(III)inamide phosphate + GDP + H(+) [RHEA:15765]
Step 7 of 7: adenosylcobinamide-GDP ribazoletransferase (EC 2.7.8.26). Genes: cobS (EV655_101125, A0A4R2KSH4)
  alpha-ribazole + adenosylcob(III)inamide-GDP = adenosylcob(III)alamin + GMP + H(+) [RHEA:16049]
  alpha-ribazole 5'-phosphate + adenosylcob(III)inamide-GDP = adenosylcob(III)alamin 5'-phosphate + GMP + H(+) [RHEA:23560]

Not placed at a step:
Member: threonine-phosphate decarboxylase (EC 4.1.1.81). Genes: EV655_10547 (A0A4R2KHM5)
  O-phospho-L-threonine + H(+) = (R)-1-aminopropan-2-yl phosphate + CO2 [RHEA:11492]
Other members. Genes: cobD (EV655_10546, A0A4R2KEB3), EV655_101269 (A0A4R2KJL1), cobQ (EV655_101251, A0A4R2KL46), EV655_101265 (A0A4R2KNF7), cobQ (EV655_101165, A0A4R2KSK6), EV655_101267 (A0A4R2KSU2), EV655_101266 (A0A4R2KV76), cobQ (EV655_101252, A0A4R2L4N4), EV655_101263 (A0A4R2L4P3), EV655_101268 (A0A4V2SB46)

Pathway: adenosylcobalamin biosynthesis (cofactor biosynthesis) in Rhodovulum euryhalinum.
